EMBL GEMs Bacillus abyssalis DSM 25875: Nitrogen metabolism
Organism: Bacillus abyssalis DSM 25875
8 reactions and 4 genes.
The model file names no subsystems; reactions are grouped by the subsystem or pathway that their identifiers have in BiGG, VMH, KEGG or MetaCyc, so a group may be only a fragment of its pathway.

1. 4-(2-Aminoethyl)-1,2-benzenediol:oxygen oxidoreductase(deaminating)(flavin-containing) (42A12BOOXpp), EC 1.4.99.4
   Dopamine + H2O + O2 -> 3,4-Dihydroxyphenylacetaldehyde + Hydrogen peroxide + Ammonium  (periplasm)
   Genes: WP_078414589.1

2. Allantoinase (ALLTN), EC 3.5.2.5
   Allantoin + H2O -> Allantoate + H+  (cytosol)
   Genes: WP_078412084.1

3. Nitrate reductase (Menaquinol-8) (periplasm) (NO3R2bpp), EC 1.7.99.4
   Menaquinol 8 [cytosol] + Nitrate [periplasm] -> Menaquinone 8 [cytosol] + H2O [periplasm] + Nitrite [periplasm]

4. Nitric oxide dioxygenase (NODOx), EC 1.14.12.17
   NADH + 2 Nitric oxide + 2 O2 -> H+ + NAD+ + 2 Nitrate  (cytosol)
   Genes: WP_078408405.1

5. Nitric oxide dioxygenase (NODOy), EC 1.14.12.17
   NADPH + 2 Nitric oxide + 2 O2 -> H+ + NADP+ + 2 Nitrate  (cytosol)
   Genes: WP_078408405.1

6. Phenethylamine oxidase (PEAMNOpp), EC 1.4.3.6
   H2O + O2 + Phenethylamine -> Hydrogen peroxide + Ammonium + Phenylacetaldehyde  (periplasm)
   Genes: WP_078414589.1

7. Tyramine:oxygen oxidoreductase(deaminating)(flavin-containing) (periplasm) (TYROXDApp), EC 1.4.99.4
   H2O + O2 + Tyramine -> 4-Hydroxyphenylacetaldehyde + Hydrogen peroxide + Ammonium  (periplasm)
   Genes: WP_078414589.1

8. Ureidoglycolate hydrolase (UGLYCH), EC 3.5.3.19
   2 H+ + H2O + (-)-Ureidoglycolate -> CO2 + Glyoxylate + 2 Ammonium  (cytosol)
   Genes: WP_078412094.1

Genes: WP_078414589.1, WP_078412084.1, WP_078408405.1, WP_078412094.1